# Predicted complex CSNK1A1-CSNK1A1L-MDM4-SPATA46
Organism: Homo sapiens
Complex Portal accession: CPX-10729

Components:
MDM4 (Protein Mdm4, UniProt O15151)
CSNK1A1 (Casein kinase I isoform alpha, UniProt P48729)
SPATA46 (Spermatogenesis-associated protein 46, UniProt Q5T0L3)
CSNK1A1L (Casein kinase I isoform alpha-like, UniProt Q8N752)

hu.MAP: huMAP3_06191.1
Evidence: machine learning method evidence used in automatic assertion (ECO:0008004)